UMP biosynthesis via salvage pathway in Aspergillus turcosus

Class: Pyrimidine metabolism. Proteins placed by automatic annotation (unreviewed entries).

Sub-pathway: UMP from uridine
Step 1 of 1: uridine/cytidine kinase (EC 2.7.1.48). Genes: CFD26_107901 (A0A397HBY7)
  cytidine + ATP = CMP + ADP + H(+) [RHEA:24674]
  uridine + ATP = UMP + ADP + H(+) [RHEA:16825]
